Organism: Mycobacterium sinensis. Proteins placed by automatic annotation (unreviewed entries).

Member: UDP-glucose--hexose-1-phosphate uridylyltransferase (EC 2.7.7.12). Genes: galT (JDM601_0566, F5Z2F4)
  alpha-D-galactose 1-phosphate + UDP-alpha-D-glucose = alpha-D-glucose 1-phosphate + UDP-alpha-D-galactose [RHEA:13989]

Pathway: galactose metabolism (carbohydrate metabolism) in Mycobacterium sinensis.
